XMP biosynthesis via salvage pathway in Sinanaerobacter chloroacetimidivorans

Class: Purine metabolism. Proteins placed by automatic annotation (unreviewed entries).

Sub-pathway: XMP from xanthine
Step 1 of 1: xanthine phosphoribosyltransferase (EC 2.4.2.22). Genes: xpt (KCX82_06420, A0A8J7VYK6)
  XMP + diphosphate = xanthine + 5-phospho-alpha-D-ribose 1-diphosphate [RHEA:10800]
